A KEGG organism pathway
Organism: Cytobacillus kochii (Prokaryotes > Bacteria > Bacilli > Cytobacillus)
Derived from the reference map by orthology, which does not show that the pathway is active here.

Reaction sequence 1 (genes listed for only part of it)
1) 3-Phospho-D-glycerate => 3-Phosphonooxypyruvate. 3-Phospho-D-glycerate + NAD+ <=> 3-Phosphonooxypyruvate + NADH + H+ (R01513, EC 1.1.1.95). Catalysed by D-3-phosphoglycerate dehydrogenase / 2-oxoglutarate reductase: CKF48_12980, CKF48_18730.
2) 3-Phosphonooxypyruvate => O-Phospho-L-serine. O-Phospho-L-serine + 2-Oxoglutarate <=> 3-Phosphonooxypyruvate + L-Glutamate (R04173, EC 2.6.1.52). Catalysed by phosphoserine aminotransferase: CKF48_02640.
3) O-Phospho-L-serine => L-Serine. Reaction R00582. No gene is listed for this step.

Reaction sequence 2 (genes listed for only part of it)
1) D-Ribulose 5-phosphate + Formaldehyde => D-arabino-Hex-3-ulose 6-phosphate. Reaction R05338. No gene is listed for this step.
2) D-arabino-Hex-3-ulose 6-phosphate => D-Fructose 6-phosphate. Reaction R05339. No gene is listed for this step.
3) D-Fructose 6-phosphate => D-Fructose 1,6-bisphosphate. ATP + D-Fructose 6-phosphate <=> ADP + D-Fructose 1,6-bisphosphate (R00756, EC 2.7.1.11). Catalysed by 6-phosphofructokinase 1: pfkA (CKF48_16455).
4) D-Fructose 1,6-bisphosphate <=> D-Glyceraldehyde 3-phosphate. D-Fructose 1,6-bisphosphate <=> Glycerone phosphate + D-Glyceraldehyde 3-phosphate (R01068, EC 4.1.2.13). Catalysed by fructose-bisphosphate aldolase, class II: fba (CKF48_12145).

Further reactions
- Glycine => L-Serine. 5,10-Methylenetetrahydrofolate + Glycine + H2O <=> Tetrahydrofolate + L-Serine (R00945, EC 2.1.2.1). Catalysed by glycine hydroxymethyltransferase: CKF48_12240.
- 2-Phospho-D-glycerate <=> Phosphoenolpyruvate. 2-Phospho-D-glycerate <=> Phosphoenolpyruvate + H2O (R00658, EC 4.2.1.11). Catalysed by enolase 1/2/3: CKF48_14000.
- Oxaloacetate => (S)-Malate. (S)-Malate + NAD+ <=> Oxaloacetate + NADH + H+ (R00342, EC 1.1.1.37). Catalysed by malate dehydrogenase: mdh (CKF48_16495).
- Acetate <=> Acetyl phosphate. ATP + Acetate <=> ADP + Acetyl phosphate (R00315, EC 2.7.2.1). Catalysed by acetate kinase: CKF48_16330.
- Acetyl phosphate <=> Acetyl-CoA. Acetyl-CoA + Orthophosphate <=> CoA + Acetyl phosphate (R00230, EC 2.3.1.8). Catalysed by phosphate acetyltransferase: pta (CKF48_11990).
- Acetate <=> Acetyl-CoA. ATP + Acetate + CoA <=> AMP + Diphosphate + Acetyl-CoA (R00235, EC 6.2.1.1). Catalysed by acetyl-CoA synthetase: CKF48_03000, CKF48_16110, CKF48_16280.
- (2R)-O-Phospho-3-sulfolactate => (2R)-3-Sulfolactate. (2R)-O-Phospho-3-sulfolactate + H2O <=> (2R)-3-Sulfolactate + Orthophosphate (R05789, EC 3.1.3.71). Catalysed by 2-phosphosulfolactate phosphatase: CKF48_21485, CKF48_22645.
- (2R)-3-Sulfolactate => 3-Sulfopyruvate. (2R)-3-Sulfolactate + NAD+ <=> 3-Sulfopyruvate + NADH + H+ (R07136, EC 1.1.1.37). Catalysed by malate dehydrogenase: mdh.
- D-Fructose 1,6-bisphosphate => D-Fructose 6-phosphate. D-Fructose 1,6-bisphosphate + H2O <=> D-Fructose 6-phosphate + Orthophosphate (R00762, EC 3.1.3.11). Catalysed by fructose-1,6-bisphosphatase II: glpX (CKF48_12155).
- L-Serine => 5,10-Methylenetetrahydromethanopterin. L-Serine + 5,6,7,8-Tetrahydromethanopterin <=> 5,10-Methylenetetrahydromethanopterin + Glycine + H2O (R09099, EC 2.1.2.1). Catalysed by glycine hydroxymethyltransferase: CKF48_12240.
- 2-Phospho-D-glycerate <=> 3-Phospho-D-glycerate (R01518, EC 5.4.2.11, 5.4.2.12). Catalysed by 2,3-bisphosphoglycerate-dependent phosphoglycerate mutase: CKF48_06855, CKF48_21565, CKF48_23365; 2,3-bisphosphoglycerate-independent phosphoglycerate mutase: CKF48_13995.
- Formate => CO2. Formate + NAD+ <=> H+ + CO2 + NADH (R00519, EC 1.17.1.9). Catalysed by formate dehydrogenase major subunit: CKF48_08250, CKF48_19245, CKF48_23565.
- S-(Hydroxymethyl)glutathione => S-Formylglutathione. S-(Hydroxymethyl)glutathione + NAD+ <=> S-Formylglutathione + NADH + H+ (R06983, EC 1.1.1.284). Catalysed by S-(hydroxymethyl)glutathione dehydrogenase / alcohol dehydrogenase: CKF48_06940.

The pathway described above: Methane metabolism - Cytobacillus kochii
KEGG pathway bko00680
Class: Metabolism > Energy metabolism
